EMBL GEMs Pelosinus fermentans JBW45: Riboflavin metabolism
Organism: Pelosinus fermentans JBW45
3 reactions and 3 genes.
The model file names no subsystems; reactions are grouped by the subsystem or pathway that their identifiers have in BiGG, VMH, KEGG or MetaCyc, so a group may be only a fragment of its pathway.

- FMN + H2O → Phosphate + Riboflavin in the cytosol. ACP1 FMN (EC 3.1.3.2), encoded by WP_007956576.1.
- GTP + 3 H2O → Formate + 2 H+ + Diphosphate + 2 5 Diamino 6 hydroxy 4 5 phosphoribosylamino pyrimidine in the cytosol. GTP cyclohydrolase II, encoded by WP_007953014.1.
- H+ + H2O + 2 5 Diamino 6 hydroxy 4 5 phosphoribosylamino pyrimidine → 5-Amino-6-(5'-phosphoribosylamino)uracil + Ammonium in the cytosol. Diaminohydroxyphosphoribosylaminopyrimidine deaminase, encoded by WP_007953018.1.